Pentose phosphate pathway in Pseudonocardia acaciae DSM 45401
Subsystem of EMBL GEMs Pseudonocardia acaciae DSM 45401, a genome-scale metabolic model of Pseudonocardia acaciae DSM 45401. It holds 10 reactions and 13 genes.
The model file names no subsystems; reactions are grouped by the subsystem or pathway that their identifiers have in BiGG, VMH, KEGG or MetaCyc, so a group may be only a fragment of its pathway.

- D-Glucose 6-phosphate + NADP+ <-> 6-phospho-D-glucono-1,5-lactone + H+ + NADPH in the cytosol. Glucose 6-phosphate dehydrogenase (EC 1.1.1.49), encoded by WP_028923018.1.
- 6-phospho-D-glucono-1,5-lactone + H2O -> 6-Phospho-D-gluconate + H+ in the cytosol. 6-phosphogluconolactonase (EC 3.1.1.31), encoded by WP_028923016.1 or WP_084210896.1.
- 6-Phospho-D-gluconate -> 2-Dehydro-3-deoxy-D-gluconate 6-phosphate + H2O in the cytosol. 6-phosphogluconate dehydratase (EC 4.2.1.12), encoded by WP_084210627.1.
- 2-Dehydro-3-deoxy-D-gluconate 6-phosphate -> Glyceraldehyde 3-phosphate + Pyruvate in the cytosol. 2-dehydro-3-deoxy-phosphogluconate aldolase (EC 4.1.2.55), encoded by WP_037067142.1.
- Glyceraldehyde 3-phosphate + Sedoheptulose 7-phosphate <-> D-Erythrose 4-phosphate + D-Fructose 6-phosphate in the cytosol. Transaldolase (EC 2.2.1.2), encoded by WP_028923020.1.
- D-Erythrose 4-phosphate + D-Xylulose 5-phosphate <-> D-Fructose 6-phosphate + Glyceraldehyde 3-phosphate in the cytosol. Transketolase (EC 2.2.1.1), encoded by WP_084210873.1 or (WP_028922100.1 and WP_028922101.1) or (WP_028922100.1 and WP_028925254.1).
- Alpha-D-Ribose 5-phosphate + D-Xylulose 5-phosphate <-> Glyceraldehyde 3-phosphate + Sedoheptulose 7-phosphate in the cytosol. Transketolase (EC 2.2.1.1), encoded by WP_084210873.1 or (WP_028922100.1 and WP_028922101.1) or (WP_028922100.1 and WP_028925254.1).
- 6-Phospho-D-gluconate + NADP+ -> CO2 + NADPH + D-Ribulose 5-phosphate in the cytosol. Phosphogluconate dehydrogenase (EC 1.1.1.44), encoded by WP_028924288.1.
- D-Ribulose 5-phosphate <-> D-Xylulose 5-phosphate in the cytosol. Ribulose 5-phosphate 3-epimerase (EC 5.1.3.1), encoded by WP_028922981.1.
- Alpha-D-Ribose 5-phosphate <-> D-Ribulose 5-phosphate in the cytosol. Ribose-5-phosphate isomerase (EC 5.3.1.6), encoded by WP_028926396.1.

Genes: WP_037067142.1, WP_084210627.1, WP_028923018.1, WP_028924288.1, WP_028923016.1, WP_084210896.1, WP_028922981.1, WP_028926396.1, WP_028923020.1, WP_084210873.1, WP_028922100.1, WP_028922101.1, WP_028925254.1